amino acid metabolism > synthesis > central amino acid metabolism > aspartate > aspartate aminotransferase
Eucalyptus grandis, MapMan bin assignment (MapMan 3, Phytozome 201)

Identifier: 13.1.1.2.1
Parent bin: amino acid metabolism > synthesis > central amino acid metabolism > aspartate

Genes assigned to this bin (8):
- LOC104441383 (aspartate aminotransferase, mitochondrial)
- EUGRSUZ_I00463
- LOC104437629 (aspartate aminotransferase, chloroplastic)
- LOC104436950 (aspartate aminotransferase, cytoplasmic)
- LOC104418246 (bifunctional aspartate aminotransferase and glutamate/aspartate-prephenate aminotransferase)
- EUGRSUZ_C02721
- XM_030625060.1
- LOC104436947 (aspartate aminotransferase, cytoplasmic)
